# Lipid metabolism > fatty acid biosynthesis > acetyl-CoA generation > plastidial pyruvate dehydrogenase complex > E1 pyruvate dehydrogenase subcomplex > subunit beta

Organism: Lupinus albus
Source: MapMan bin assignment (PLAZA 5.0)

Genes assigned to this bin (3):
- Lalb_Chr07g0187621
- Lalb_Chr12g0206901
- Lalb_Chr13g0293861

Identifier: 5.1.2.2.1.2
Parent bin: Lipid metabolism > fatty acid biosynthesis > acetyl-CoA generation > plastidial pyruvate dehydrogenase complex > E1 pyruvate dehydrogenase subcomplex
